Organism: Paracoccus limosus. Proteins placed by automatic annotation (unreviewed entries).

Sub-pathway: XMP from IMP
Step 1 of 1: IMP dehydrogenase (EC 1.1.1.205). Genes: guaB (GL279_09445, A0A844H6H5)
  IMP + NAD(+) + H2O = XMP + NADH + H(+) [RHEA:11708]

Pathway: XMP biosynthesis via de novo pathway (purine metabolism) in Paracoccus limosus.
